One subsystem of EMBL GEMs Devosia epidermidihirudinis E84, a genome-scale metabolic model of Devosia epidermidihirudinis E84: 3 reactions and 2 genes.
The model file names no subsystems; reactions are grouped by the subsystem or pathway that their identifiers have in BiGG, VMH, KEGG or MetaCyc, so a group may be only a fragment of its pathway.

1. Acetoin dehydrogenase, EC 1.1.1.303
   NAD+ + R Acetoin => H+ + NADH + Diacetyl  (cytosol)
   Genes: WP_046137503.1

2. Acetoin dehydrogenase
   NADP+ + R Acetoin => H+ + NADPH + Diacetyl  (cytosol)
   Genes: WP_046137503.1

3. HCO3 equilibration reaction, EC 4.2.1.1
   CO2 + H2O <=> H+ + Bicarbonate  (cytosol)
   Genes: WP_046139609.1 (can also be spontaneous)

Genes: WP_046137503.1, WP_046139609.1

Subsystem: Butanoate metabolism